# RNA processing > RNA decay > exosome complex > associated co-factors > Dis3/RRP44 exoribonuclease

Organism: Cyanidioschyzon merolae
Source: MapMan bin assignment (Mercator4 X4, Ensembl Plants 39)

Genes assigned to this bin (1):
- CYME_CMA140C (mitotic control protein dis3)

Identifier: 16.8.1.2.2
Parent bin: RNA processing > RNA decay > exosome complex > associated co-factors
